# RNA biosynthesis > DNA-dependent RNA polymerase (Pol) complexes > Pol IV catalytic components > subunit 2

Organism: Cenchrus purpureus
Source: MapMan bin assignment (PLAZA 5.0)

Genes assigned to this bin (4):
GWHGAORA063330, GWHGAORA021115, GWHGAORA035964, GWHGAORA012966

Identifier: 15.1.4.2
Parent bin: RNA biosynthesis > DNA-dependent RNA polymerase (Pol) complexes > Pol IV catalytic components
